1-deoxy-D-xylulose 5-phosphate biosynthesis in Nocardia donostiensis

Class: Metabolic intermediate biosynthesis. Proteins placed by automatic annotation (unreviewed entries).

Sub-pathway: 1-deoxy-D-xylulose 5-phosphate from D-glyceraldehyde 3-phosphate and pyruvate
Step 1 of 1: 1-deoxy-D-xylulose-5-phosphate synthase (EC 2.2.1.7). Genes: dxs (B0T46_15805, A0A1W0BJ64)
  D-glyceraldehyde 3-phosphate + pyruvate + H(+) = 1-deoxy-D-xylulose 5-phosphate + CO2 [RHEA:12605]
